Organism: Moorena bouillonii PNG. Proteins placed by automatic annotation (unreviewed entries).

Sub-pathway: FMN from riboflavin (ATP route)
Step 1 of 1: riboflavin kinase (EC 2.7.1.26); FAD synthase (EC 2.7.7.2). Genes: BJP37_13615 (A0A1U7N1T8)
  riboflavin + ATP = FMN + ADP + H(+) [RHEA:14357]
  FMN + ATP + H(+) = FAD + diphosphate [RHEA:17237]

Pathway: FMN biosynthesis (cofactor biosynthesis) in Moorena bouillonii PNG.
